PpGpp biosynthesis in Xenorhabdus ishibashii

Class: Purine metabolism. Proteins placed by automatic annotation (unreviewed entries).

Sub-pathway: ppGpp from GDP
Step 1 of 1: guanosine-3',5'-bis(diphosphate) 3'-diphosphatase (EC 3.1.7.2). Genes: Xish_01803 (A0A2D0KGP4)
  guanosine 3',5'-bis(diphosphate) + H2O = GDP + diphosphate + H(+) [RHEA:14253]

Sub-pathway: ppGpp from GTP
Step 2 of 2: guanosine-5'-triphosphate,3'-diphosphate diphosphatase (EC 3.6.1.40). Genes: gppA (Xish_01439, A0A2D0KGA3)
  guanosine 3'-diphosphate 5'-triphosphate + H2O = guanosine 3',5'-bis(diphosphate) + phosphate + H(+) [RHEA:13073]
